# DCBLD2
Organism: Homo sapiens
Evidence: text mining, prediction, high-throughput screens or automatic expansion of pathway diagrams; not curated as such by hand
Identifier: Q96PD2
Protein name: Discoidin, CUB and LCCL domain-containing protein 2

Text-mined or predicted regulation:
1. EGFR (Epidermal growth factor receptor) acts on DCBLD2 [BEL-Large-Corpus, RLIMS-P; PMID 15951569, 25061874]
2. Transcription factors without a cited paper, each regulates transcription of DCBLD2: CEBPA, CTCF, E2F4, EGR1, ETS1, FOS, FOXA1, GATA2, HNF4A, STAT1 [PAZAR, DoRothEA confidence D]; E2F7, JUND, KLF6, LHX2, PAX6 [ReMap, DoRothEA confidence D]
3. Phosphorylation at Tyr750 by EGFR [BEL-Large-Corpus, RLIMS-P; PMID 15951569, 25061874]